Biosynthesis of various antibiotics - Effusibacillus dendaii
KEGG pathway eff00998
Organism: Effusibacillus dendaii (Prokaryotes > Bacteria > Bacilli > Effusibacillus)
Genes are placed on KEGG's reference pathway by orthology. The organism may not use every step.
Class: Metabolism > Biosynthesis of other secondary metabolites

Reactions
- Anthraniloyl-CoA => 2-Methylquinolin-4-ol. Anthraniloyl-CoA + 2 Malonyl-CoA <=> 2-Methylquinolin-4-ol + 3 CO2 + 3 CoA (R12049, EC 2.3.1.-). Catalysed by acyl carrier protein: acpA (skT53_01380).
- Phosphoenolpyruvate <=> 3-Phosphonopyruvate (R00661, EC 5.4.2.9). Catalysed by phosphoenolpyruvate phosphomutase: skT53_29670.
- 3-Phosphonopyruvate => Phosphonoacetaldehyde. 3-Phosphonopyruvate <=> Phosphonoacetaldehyde + CO2 (R04053, EC 4.1.1.82). Catalysed by phosphonopyruvate decarboxylase: skT53_29660.
